Organism: Daucus carota
Source: MapMan bin assignment (PLAZA 5.0)

Bridging factor (2):
DCAR_011290, DCAR_021756

Retrotranslocase (4):
DCAR_001156 DCAR_004208 DCAR_008140 DCAR_012028

MapMan bin: Protein homeostasis > ubiquitin-proteasome system > membrane-associated protein degradation > ER-associated protein degradation (ERAD) > substrate extraction
Identifier: 19.2.4.2.2
Parent bin: Protein homeostasis > ubiquitin-proteasome system > membrane-associated protein degradation > ER-associated protein degradation (ERAD)
Child terms with annotated genes: Protein homeostasis > ubiquitin-proteasome system > membrane-associated protein degradation > ER-associated protein degradation (ERAD) > substrate extraction > substrate-to-CDC48 bridging factor (PUX1) (2); Protein homeostasis > ubiquitin-proteasome system > membrane-associated protein degradation > ER-associated protein degradation (ERAD) > substrate extraction > membrane protein retrotranslocase (DFM1) (4)
